L-phenylalanine degradation in Mucor ambiguus

Class: Amino-acid degradation. Proteins placed by automatic annotation (unreviewed entries).

Sub-pathway: acetoacetate and fumarate from L-phenylalanine
Step 2 of 6: tyrosine transaminase (EC 2.6.1.5); aromatic-amino-acid transaminase (EC 2.6.1.57). Genes: MAM1_0176c07304 (A0A0C9LW28)
  L-tyrosine + 2-oxoglutarate = 3-(4-hydroxyphenyl)pyruvate + L-glutamate [RHEA:15093]
Step 6 of 6: fumarylacetoacetase (EC 3.7.1.2). Genes: MAM1_0537c10870 (A0A0C9MKL2)
  4-fumarylacetoacetate + H2O = acetoacetate + fumarate + H(+) [RHEA:10244]

Not placed at a step:
Other members. Genes: MAM1_0190c07622 (A0A0C9LW91), MAM1_0020d01769 (A0A0C9M1L6), MAM1_0203c07924 (A0A0C9N1F6)
